AA5G00027 targets (part 2 of 2)
Aethionema arabicum, PlantRegMap

Method: promoter scan with the factor's binding motif, no further support

Genes with the motif in their promoter, continued:
AA39G00222 AA39G00226 AA39G00227 AA39G00241 AA39G00247 AA39G00251 AA39G00252 AA39G00254 AA39G00262 AA39G00284 AA39G00301 AA39G00303 AA39G00316 AA39G00329 AA39G00350 AA39G00351 AA39G00355 AA39G00359 AA39G00360 AA39G00365 AA39G00372 AA39G00373 AA39G00389 AA39G00399 AA39G00403
AA39G00407 AA39G00414 AA39G00417 AA39G00420 AA39G00422 AA39G00427 AA39G00433 AA39G00454 AA39G00467 AA39G00476 AA39G00482 AA39G00487 AA39G00492 AA39G00496 AA39G00498 AA39G00527 AA39G00533 AA39G00543 AA39G00549 AA39G00557 AA39G00558 AA39G00560 AA39G00561 AA39G00567 AA39G00569
AA39G00583 AA39G00588 AA39G00590 AA39G00599 AA39G00607 AA39G00616 AA39G00622 AA39G00635 AA39G00636 AA39G00638 AA39G00649 AA39G00656 AA39G00663 AA39G00679 AA39G00680 AA39G00684 AA39G00705 AA39G00723 AA39G00725 AA39G00737 AA39G00740 AA39G00747 AA39G00749 AA39G00754 AA39G00762
AA39G00803 AA39G00804 AA39G00813 AA39G00814 AA3G00001 AA3G00008 AA3G00009 AA3G00017 AA3G00038 AA3G00048 AA3G00062 AA3G00074 AA3G00082 AA3G00093 AA3G00101 AA3G00103 AA3G00106 AA3G00118 AA3G00123 AA3G00131 AA3G00134 AA3G00151 AA3G00156 AA3G00169 AA3G00175
AA3G00184 AA3G00204 AA3G00205 AA3G00220 AA3G00221 AA3G00228 AA3G00233 AA3G00243 AA3G00244 AA3G00250 AA3G00251 AA3G00273 AA3G00275 AA3G00277 AA3G00278 AA3G00317 AA3G00328 AA403G00001 AA40G00037 AA40G00039 AA40G00058 AA40G00059 AA40G00060 AA40G00062 AA40G00076
AA40G00088 AA40G00094 AA40G00104 AA40G00127 AA40G00130 AA40G00135 AA40G00137 AA40G00139 AA40G00153 AA40G00154 AA40G00156 AA40G00170 AA40G00171 AA40G00175 AA40G00176 AA40G00187 AA40G00189 AA40G00190 AA40G00201 AA40G00216 AA40G00218 AA40G00219 AA40G00223 AA40G00240 AA40G00249
AA40G00250 AA40G00257 AA40G00265 AA40G00270 AA40G00271 AA40G00279 AA40G00290 AA40G00294 AA40G00311 AA40G00315 AA40G00316 AA40G00331 AA40G00337 AA40G00345 AA40G00347 AA40G00352 AA40G00375 AA40G00386 AA40G00391 AA40G00399 AA40G00402 AA40G00404 AA40G00412 AA40G00413 AA40G00455
AA40G00467 AA40G00479 AA40G00480 AA40G00483 AA40G00484 AA40G00500 AA40G00512 AA40G00539 AA40G00542 AA40G00551 AA40G00552 AA40G00565 AA40G00580 AA40G00581 AA40G00588 AA40G00633 AA40G00648 AA40G00652 AA40G00653 AA40G00655 AA40G00658 AA40G00672 AA40G00677 AA41G00002 AA41G00008
AA41G00020 AA41G00021 AA41G00023 AA41G00027 AA41G00030 AA41G00040 AA41G00042 AA41G00046 AA41G00052 AA41G00053 AA41G00055 AA41G00060 AA420G00009 AA427G00001 AA427G00003 AA427G00004 AA428G00003 AA42G00019 AA42G00024 AA42G00034 AA42G00054 AA43G00012 AA43G00015 AA43G00037 AA43G00080
AA43G00084 AA43G00101 AA43G00112 AA43G00124 AA441G00002 AA44G00002 AA44G00003 AA44G00009 AA44G00015 AA44G00022 AA44G00023 AA44G00041 AA44G00045 AA44G00049 AA44G00053 AA44G00065 AA44G00066 AA44G00067 AA44G00092 AA44G00093 AA44G00094 AA44G00095 AA44G00096 AA44G00097 AA44G00098
AA44G00099 AA44G00146 AA44G00158 AA44G00164 AA44G00207 AA44G00226 AA44G00250 AA44G00273 AA44G00277 AA44G00284 AA44G00288 AA44G00289 AA44G00292 AA44G00300 AA44G00301 AA44G00302 AA44G00304 AA44G00308 AA44G00326 AA44G00329 AA44G00336 AA44G00353 AA44G00374 AA44G00427 AA44G00428
AA44G00429 AA44G00433 AA44G00435 AA44G00437 AA44G00440 AA44G00441 AA44G00442 AA44G00444 AA44G00447 AA44G00455 AA44G00456 AA44G00458 AA44G00472 AA44G00484 AA44G00498 AA44G00499 AA44G00500 AA44G00510 AA44G00513 AA44G00515 AA44G00523 AA44G00537 AA44G00544 AA44G00545 AA44G00560
AA44G00564 AA44G00566 AA44G00570 AA44G00571 AA44G00572 AA44G00582 AA44G00584 AA44G00588 AA44G00589 AA44G00590 AA44G00591 AA44G00594 AA44G00604 AA44G00606 AA44G00610 AA44G00615 AA44G00626 AA44G00627 AA44G00642 AA44G00643 AA44G00645 AA44G00652 AA44G00666 AA44G00670 AA44G00672
AA44G00676 AA44G00697 AA44G00698 AA44G00702 AA44G00705 AA44G00723 AA44G00728 AA44G00729 AA453G00001 AA459G00002 AA459G00009 AA45G00001 AA45G00009 AA45G00026 AA45G00038 AA462G00002 AA466G00003 AA468G00004 AA46G00018 AA46G00024 AA46G00032 AA46G00053 AA46G00060 AA46G00070 AA46G00072
AA46G00075 AA46G00076 AA46G00077 AA46G00081 AA46G00097 AA46G00098 AA46G00106 AA46G00107 AA46G00113 AA46G00119 AA46G00120 AA46G00132 AA46G00135 AA46G00147 AA46G00148 AA46G00156 AA46G00160 AA46G00170 AA46G00185 AA46G00193 AA46G00194 AA46G00195 AA47G00007 AA47G00008 AA47G00010
AA47G00012 AA47G00020 AA47G00021 AA47G00025 AA47G00026 AA47G00029 AA47G00030 AA47G00040 AA484G00001 AA487G00004 AA48G00007 AA48G00042 AA491G00008 AA494G00001 AA496G00003 AA499G00002 AA49G00028 AA49G00032 AA4G00006 AA4G00008 AA4G00018 AA4G00024 AA4G00026 AA4G00027 AA4G00030
AA4G00032 AA4G00046 AA4G00047 AA4G00053 AA4G00056 AA4G00058 AA4G00079 AA4G00088 AA4G00099 AA4G00113 AA4G00118 AA4G00123 AA4G00132 AA4G00142 AA4G00155 AA4G00157 AA4G00159 AA4G00168 AA4G00188 AA4G00189 AA4G00202 AA4G00203 AA4G00204 AA4G00224 AA4G00229
AA4G00256 AA4G00257 AA4G00265 AA4G00269 AA4G00270 AA4G00272 AA4G00285 AA4G00289 AA4G00306 AA4G00310 AA4G00320 AA4G00327 AA4G00328 AA4G00333 AA503G00001 AA509G00003 AA50G00006 AA50G00010 AA50G00012 AA50G00015 AA50G00037 AA50G00047 AA51G00028 AA51G00036 AA52G00007
AA52G00022 AA52G00024 AA52G00030 AA52G00038 AA52G00043 AA52G00058 AA52G00066 AA534G00001 AA538G00002 AA53G00001 AA53G00003 AA53G00005 AA53G00020 AA53G00024 AA53G00026 AA53G00056 AA53G00057 AA53G00160 AA53G00161 AA53G00164 AA53G00165 AA53G00200 AA53G00207 AA53G00226 AA53G00227
AA53G00230 AA53G00232 AA53G00233 AA53G00236 AA53G00237 AA53G00240 AA53G00246 AA53G00258 AA53G00263 AA53G00264 AA53G00265 AA53G00274 AA53G00300 AA53G00311 AA53G00313 AA53G00314 AA53G00323 AA53G00324 AA53G00328 AA53G00331 AA53G00338 AA53G00354 AA53G00364 AA53G00381 AA53G00382
AA53G00401 AA53G00410 AA53G00415 AA53G00445 AA53G00448 AA53G00452 AA53G00455 AA53G00494 AA53G00495 AA53G00497 AA53G00500 AA53G00503 AA53G00504 AA53G00505 AA53G00506 AA53G00516 AA53G00537 AA53G00541 AA53G00542 AA53G00550 AA53G00551 AA53G00556 AA53G00559 AA53G00571 AA53G00574
AA53G00582 AA53G00586 AA53G00594 AA53G00595 AA53G00598 AA53G00605 AA53G00619 AA53G00622 AA53G00624 AA53G00628 AA53G00632 AA53G00633 AA53G00643 AA53G00648 AA53G00662 AA53G00674 AA53G00681 AA53G00686 AA53G00690 AA53G00692 AA53G00696 AA53G00697 AA53G00701 AA53G00716 AA53G00734
AA53G00735 AA53G00740 AA53G00743 AA53G00762 AA53G00764 AA53G00771 AA53G00778 AA53G00782 AA53G00783 AA53G00798 AA53G00801 AA53G00808 AA53G00823 AA53G00832 AA53G00837 AA53G00838 AA53G00842 AA53G00843 AA53G00849 AA53G00870 AA53G00872 AA53G00873 AA53G00874 AA53G00876 AA53G00877
AA53G00879 AA53G00884 AA53G00886 AA53G00889 AA53G00890 AA53G00893 AA53G00898 AA53G00901 AA53G00903 AA53G00904 AA53G00907 AA53G00912 AA53G00915 AA53G00920 AA53G00929 AA53G00992 AA53G00993 AA53G00994 AA53G00995 AA53G01001 AA53G01009 AA53G01011 AA53G01036 AA53G01040 AA53G01041
AA53G01043 AA53G01050 AA53G01055 AA53G01059 AA53G01060 AA53G01072 AA53G01074 AA53G01080 AA53G01083 AA53G01088 AA53G01111 AA53G01120 AA53G01121 AA53G01127 AA53G01137 AA53G01149 AA53G01158 AA53G01179 AA53G01180 AA53G01191 AA53G01192 AA53G01193 AA53G01194 AA53G01195 AA53G01196
AA53G01213 AA53G01217 AA53G01225 AA53G01226 AA53G01227 AA53G01228 AA53G01231 AA53G01232 AA53G01235 AA53G01236 AA53G01238 AA53G01240 AA53G01244 AA53G01251 AA53G01256 AA53G01259 AA53G01260 AA53G01262 AA53G01267 AA53G01271 AA53G01274 AA53G01281 AA53G01282 AA53G01295 AA53G01306
AA53G01307 AA53G01309 AA53G01315 AA53G01329 AA53G01332 AA53G01353 AA53G01357 AA53G01358 AA53G01360 AA53G01365 AA53G01367 AA53G01373 AA53G01377 AA53G01381 AA53G01382 AA53G01422 AA53G01423 AA53G01431 AA540G00001 AA540G00004 AA549G00001 AA54G00007 AA54G00032 AA54G00035 AA54G00042
AA54G00045 AA54G00052 AA54G00061 AA54G00078 AA54G00081 AA54G00084 AA54G00087 AA54G00088 AA54G00098 AA54G00103 AA54G00113 AA54G00116 AA54G00121 AA54G00130 AA54G00134 AA54G00138 AA54G00141 AA54G00143 AA54G00168 AA54G00178 AA54G00189 AA54G00212 AA54G00213 AA54G00218 AA54G00224
AA54G00254 AA54G00255 AA54G00273 AA54G00300 AA54G00305 AA54G00310 AA54G00311 AA54G00317 AA54G00319 AA54G00323 AA54G00334 AA54G00341 AA54G00345 AA54G00349 AA54G00354 AA54G00374 AA54G00389 AA54G00400 AA54G00416 AA54G00418 AA54G00421 AA54G00430 AA55G00010 AA55G00013 AA55G00017
AA55G00045 AA55G00056 AA563G00001 AA56G00012 AA56G00014 AA56G00020 AA56G00023 AA56G00027 AA56G00038 AA56G00039 AA56G00040 AA56G00041 AA56G00043 AA56G00047 AA56G00053 AA56G00054 AA571G00002 AA577G00001 AA579G00001 AA57G00023 AA57G00030 AA57G00034 AA57G00038 AA57G00054 AA57G00058
AA57G00065 AA57G00066 AA57G00067 AA57G00074 AA57G00080 AA57G00087 AA57G00105 AA57G00106 AA57G00132 AA57G00135 AA57G00139 AA57G00162 AA57G00175 AA57G00177 AA57G00178 AA57G00183 AA57G00186 AA57G00187 AA57G00193 AA57G00196 AA57G00203 AA57G00204 AA57G00220 AA57G00221 AA57G00235
AA57G00252 AA57G00257 AA57G00265 AA57G00268 AA57G00272 AA57G00285 AA57G00305 AA57G00306 AA57G00316 AA57G00332 AA57G00338 AA57G00339 AA57G00346 AA57G00360 AA57G00374 AA57G00379 AA57G00406 AA57G00409 AA57G00422 AA57G00424 AA57G00431 AA57G00435 AA57G00436 AA57G00447 AA57G00456
AA57G00457 AA57G00461 AA57G00464 AA57G00475 AA57G00489 AA57G00490 AA57G00496 AA57G00498 AA57G00500 AA57G00504 AA57G00512 AA57G00514 AA57G00517 AA580G00001 AA586G00004 AA58G00001 AA58G00004 AA58G00006 AA58G00010 AA58G00015 AA58G00029 AA58G00035 AA592G00001 AA595G00002 AA59G00003
AA59G00007 AA59G00014 AA59G00025 AA5G00001 AA5G00004 AA5G00009 AA5G00016 AA5G00019 AA5G00030 AA5G00033 AA5G00035 AA5G00039 AA5G00044 AA5G00051 AA5G00060 AA5G00062 AA5G00071 AA5G00088 AA5G00090 AA5G00107 AA5G00111 AA5G00122 AA5G00130 AA5G00144 AA5G00145
AA5G00146 AA5G00152 AA5G00153 AA5G00161 AA5G00167 AA5G00186 AA5G00187 AA5G00206 AA5G00207 AA5G00212 AA5G00230 AA5G00233 AA5G00246 AA5G00261 AA5G00262 AA600G00002 AA60G00005 AA60G00006 AA60G00012 AA60G00041 AA60G00055 AA60G00071 AA60G00076 AA60G00077 AA60G00078
AA60G00085 AA60G00091 AA60G00095 AA60G00116 AA60G00117 AA60G00129 AA60G00135 AA60G00146 AA60G00162 AA60G00180 AA60G00190 AA60G00193 AA60G00207 AA60G00208 AA60G00221 AA60G00238 AA60G00239 AA60G00255 AA60G00259 AA60G00273 AA60G00278 AA60G00280 AA60G00285 AA60G00286 AA616G00003
AA61G00009 AA61G00014 AA61G00022 AA61G00043 AA61G00044 AA61G00057 AA61G00058 AA61G00072 AA61G00087 AA61G00109 AA61G00110 AA61G00112 AA61G00122 AA61G00127 AA61G00130 AA61G00135 AA61G00140 AA61G00141 AA61G00151 AA61G00154 AA61G00158 AA61G00159 AA61G00165 AA61G00166 AA61G00177
AA61G00191 AA61G00212 AA61G00263 AA61G00270 AA61G00271 AA61G00288 AA61G00293 AA61G00297 AA61G00313 AA61G00315 AA61G00317 AA61G00318 AA61G00321 AA61G00323 AA61G00342 AA61G00348 AA61G00360 AA61G00362 AA61G00363 AA61G00372 AA61G00383 AA61G00384 AA61G00389 AA61G00426 AA61G00431
AA61G00432 AA61G00438 AA61G00443 AA61G00448 AA61G00450 AA61G00472 AA61G00473 AA61G00474 AA61G00483 AA61G00491 AA61G00501 AA61G00510 AA61G00514 AA61G00523 AA61G00554 AA61G00572 AA61G00579 AA61G00597 AA61G00599 AA61G00605 AA61G00616 AA61G00617 AA61G00625 AA61G00628 AA61G00633
AA61G00637 AA61G00648 AA61G00658 AA61G00662 AA61G00663 AA61G00679 AA61G00680 AA61G00681 AA621G00001 AA622G00003 AA626G00002 AA62G00014 AA62G00020 AA62G00059 AA62G00072 AA62G00081 AA634G00006 AA634G00007 AA636G00001 AA63G00016 AA63G00020 AA63G00023 AA63G00052 AA647G00001 AA64G00008
AA64G00020 AA655G00002 AA659G00002 AA65G00001 AA65G00014 AA65G00038 AA65G00062 AA65G00063 AA65G00073 AA65G00074 AA65G00079 AA65G00083 AA65G00088 AA65G00092 AA65G00093 AA65G00094 AA65G00096 AA65G00099 AA65G00100 AA65G00103 AA65G00123 AA65G00133 AA65G00142 AA65G00149 AA65G00168
AA65G00169 AA65G00170 AA65G00171 AA65G00172 AA65G00173 AA65G00174 AA65G00177 AA65G00178 AA65G00179 AA65G00180 AA65G00186 AA65G00203 AA65G00204 AA65G00214 AA65G00247 AA65G00255 AA65G00268 AA65G00275 AA65G00282 AA65G00288 AA65G00289 AA65G00300 AA65G00301 AA65G00336 AA65G00343
AA65G00350 AA65G00359 AA663G00004 AA669G00002 AA674G00001 AA679G00002 AA67G00022 AA67G00026 AA67G00038 AA68G00003 AA68G00009 AA68G00010 AA68G00029 AA68G00039 AA68G00041 AA69G00005 AA69G00012 AA69G00013 AA69G00015 AA69G00036 AA6G00002 AA6G00011 AA6G00017 AA6G00041 AA6G00042
AA6G00051 AA6G00057 AA6G00066 AA6G00089 AA6G00093 AA6G00099 AA6G00100 AA6G00101 AA6G00102 AA6G00105 AA6G00112 AA6G00123 AA6G00132 AA6G00135 AA6G00144 AA6G00154 AA6G00163 AA6G00164 AA6G00170 AA6G00172 AA6G00175 AA6G00184 AA6G00185 AA6G00194 AA6G00220
AA6G00234 AA6G00237 AA6G00250 AA6G00269 AA6G00272 AA6G00277 AA6G00278 AA6G00283 AA6G00285 AA6G00301 AA6G00313 AA6G00330 AA6G00336 AA6G00344 AA6G00345 AA6G00348 AA70G00017 AA70G00023 AA715G00001 AA71G00011 AA71G00024 AA72G00012 AA73G00022 AA742G00002 AA74G00001
AA74G00003 AA74G00004 AA74G00012 AA74G00013 AA74G00016 AA74G00020 AA74G00028 AA74G00030 AA751G00002 AA75G00005 AA75G00007 AA75G00012 AA75G00024 AA75G00029 AA75G00032 AA75G00037 AA75G00038 AA75G00040 AA75G00048 AA766G00002 AA76G00002 AA76G00007 AA76G00020 AA76G00022 AA76G00027
AA77G00016 AA77G00018 AA77G00030 AA77G00034 AA77G00036 AA78G00002 AA78G00004 AA78G00005 AA78G00026 AA78G00033 AA78G00040 AA78G00041 AA797G00001 AA79G00002 AA79G00003 AA79G00008 AA79G00011 AA79G00018 AA79G00021 AA79G00023 AA79G00028 AA79G00039 AA79G00041 AA7G00013 AA7G00014
AA7G00054 AA7G00055 AA7G00065 AA7G00073 AA7G00076 AA7G00083 AA7G00092 AA7G00093 AA7G00101 AA7G00107 AA7G00112 AA7G00119 AA7G00125 AA7G00146 AA801G00001 AA803G00001 AA804G00001 AA815G00001 AA817G00001 AA81G00002 AA81G00014 AA81G00015 AA81G00017 AA81G00021 AA81G00022
AA81G00024 AA81G00026 AA81G00027 AA81G00030 AA81G00031 AA81G00041 AA81G00048 AA81G00055 AA81G00059 AA81G00060 AA81G00062 AA820G00003 AA82G00024 AA832G00004 AA83G00001 AA83G00002 AA83G00006 AA84G00011 AA84G00012 AA84G00016 AA84G00018 AA85G00014 AA85G00015 AA85G00017 AA86G00001
AA86G00004 AA86G00010 AA87G00015 AA87G00023 AA87G00026 AA87G00037 AA87G00043 AA87G00067 AA87G00080 AA87G00083 AA87G00093 AA87G00102 AA87G00116 AA87G00132 AA87G00135 AA87G00136 AA87G00138 AA87G00142 AA87G00144 AA87G00153 AA87G00191 AA87G00217 AA87G00221 AA87G00222 AA87G00233
AA87G00258 AA87G00270 AA87G00272 AA87G00276 AA87G00277 AA87G00282 AA87G00288 AA87G00302 AA87G00310 AA87G00347 AA87G00354 AA87G00358 AA87G00377 AA87G00378 AA87G00390 AA886G00002 AA88G00010 AA89G00001 AA89G00008 AA89G00009 AA89G00019 AA89G00033 AA89G00053 AA89G00056 AA8G00003
AA8G00010 AA8G00018 AA8G00022 AA8G00028 AA8G00030 AA8G00033 AA8G00035 AA8G00036 AA8G00043 AA8G00050 AA8G00053 AA8G00072 AA8G00085 AA8G00090 AA8G00107 AA8G00110 AA8G00112 AA8G00117 AA8G00118 AA8G00120 AA8G00121 AA8G00125 AA8G00126 AA8G00140 AA8G00183
AA8G00188 AA8G00193 AA8G00206 AA8G00207 AA8G00211 AA8G00218 AA8G00234 AA8G00237 AA8G00247 AA8G00249 AA8G00251 AA8G00274 AA8G00287 AA8G00288 AA8G00315 AA8G00318 AA8G00329 AA8G00330 AA8G00331 AA8G00332 AA8G00336 AA8G00355 AA8G00357 AA90G00021 AA90G00022
AA90G00025 AA90G00058 AA90G00060 AA90G00067 AA91G00011 AA92G00001 AA92G00006 AA92G00007 AA932G00001 AA93G00001 AA93G00002 AA93G00009 AA93G00013 AA93G00027 AA93G00030 AA93G00033 AA93G00043 AA93G00047 AA93G00051 AA93G00052 AA93G00055 AA93G00058 AA93G00061 AA93G00088 AA93G00094
AA93G00098 AA93G00114 AA93G00119 AA93G00123 AA93G00124 AA93G00125 AA93G00126 AA93G00137 AA93G00140 AA93G00147 AA93G00149 AA93G00150 AA93G00152 AA93G00153 AA93G00156 AA93G00166 AA93G00167 AA93G00175 AA93G00180 AA93G00195 AA93G00197 AA93G00206 AA93G00217 AA93G00218 AA93G00226
AA93G00231 AA93G00233 AA93G00235 AA93G00245 AA93G00266 AA93G00271 AA94G00015 AA95G00010 AA95G00013 AA969G00001 AA96G00006 AA96G00020 AA96G00021 AA96G00031 AA96G00046 AA96G00050 AA96G00057 AA96G00071 AA96G00072 AA96G00073 AA96G00075 AA96G00115 AA96G00118 AA96G00120 AA96G00126
AA96G00132 AA96G00141 AA96G00142 AA96G00144 AA97G00020 AA97G00021 AA97G00023 AA97G00024 AA98G00008 AA98G00020 AA996G00001 AA996G00004 AA99G00005 AA99G00006 AA99G00007 AA99G00012 AA9G00003 AA9G00007 AA9G00019 AA9G00020 AA9G00022 AA9G00024 AA9G00027 AA9G00037 AA9G00043
AA9G00048 AA9G00051 AA9G00054 AA9G00055 AA9G00074 AA9G00078 AA9G00085 AA9G00116 AA9G00119 AA9G00126 AA9G00127 AA9G00128 AA9G00129 AA9G00130 AA9G00138 AA9G00139 AA9G00144 AA9G00155 AA9G00158 AA9G00168 AA9G00170 AA9G00191 AA9G00206
